# Amino acid metabolism > biosynthesis > serine family > glycine

Organism: Malus domestica
Source: MapMan bin assignment (PLAZA 5.0)

Amino acid metabolism > biosynthesis > serine family > glycine > serine hydroxymethyltransferase (SHM) (3):
- MD12G1145600
- MD05G1230200
- MD04G1132900

Identifier: 4.1.4.3
Parent bin: Amino acid metabolism > biosynthesis > serine family
Child terms with annotated genes: Amino acid metabolism > biosynthesis > serine family > glycine > serine hydroxymethyltransferase (SHM) (3)
